# Chromatin organisation > nucleosome remodeling > SWI/SNF chromatin remodeling complexes > core modules > component SWI3

Organism: Schrenkiella parvula
Source: MapMan bin assignment (PLAZA 5.0)

Genes assigned to this bin (4):
- Sp1g19260
- Sp4g15960
- Sp4g29560
- Sp7g32230

Identifier: 12.4.1.1.2
Parent bin: Chromatin organisation > nucleosome remodeling > SWI/SNF chromatin remodeling complexes > core modules
